Heme O biosynthesis in Ammonifex thiophilus

Class: Porphyrin-containing compound metabolism. Proteins placed by automatic annotation (unreviewed entries).

Sub-pathway: heme O from protoheme
Step 1 of 1: heme o synthase (EC 2.5.1.141). Genes: ctaB (DXX99_00105, A0A3D8P761)
  heme b + (2E,6E)-farnesyl diphosphate + H2O = Fe(II)-heme o + diphosphate [RHEA:28070]
